AMP biosynthesis via de novo pathway in Rhodoblastus acidophilus

Class: Purine metabolism. Proteins placed by automatic annotation (unreviewed entries).

Sub-pathway: AMP from IMP
Step 1 of 2: adenylosuccinate synthase (EC 6.3.4.4). Genes: purA (SAMN06265338_10979, A0A212RZG6)
  IMP + L-aspartate + GTP = N(6)-(1,2-dicarboxyethyl)-AMP + GDP + phosphate + 2 H(+) [RHEA:15753]
Step 2 of 2: adenylosuccinate lyase (EC 4.3.2.2). Genes: SAMN06265338_101393 (A0A212Q541)
  (2S)-2-[5-amino-1-(5-phospho-beta-D-ribosyl)imidazole-4-carboxamido]succinate = 5-amino-1-(5-phospho-beta-D-ribosyl)imidazole-4-carboxamide + fumarate [RHEA:23920]
  N(6)-(1,2-dicarboxyethyl)-AMP = fumarate + AMP [RHEA:16853]
